A KEGG organism pathway
Organism: Advenella mimigardefordensis (Prokaryotes > Bacteria > Betaproteobacteria > Advenella)
The steps and any description are KEGG's general ones. This genome's genes are matched to them by orthology.

Interactions and regulation (reference wiring, genes placed by orthology)
Key: -> activation, -| inhibition, => induced expression, =| repressed expression, --- binding, -+- dissociation, ..> indirect effect, -/- lost interaction, ... state change.
Sulfate/Thiosulfate is linked to the complex of cysA + cysW + cysT (relation type not given)
Orthophosphate is linked to the complex of pstB + pstA + pstC + pstS (relation type not given)
Nitrate/Nitrite/Cyanate is linked to the complex of nasD/ntrCD + nrtB/ntrB + nrtA/ntrA (relation type not given)
L-Lysine/L-Arginine/L-Ornithine is linked to the complex of argT/MIM_c11900 [argT] + hisQ1/hisQ2 + hisM1/hisM2 + hisP1/hisP2 (relation type not given)
L-Glutamine is linked to the complex of glnQ2 + glnP + glnH1/glnH2 (relation type not given)
Orthophosphoric monoester is linked to the complex of phnC + phnE + phnD (relation type not given)
L-Histidine is linked to the complex of hisP1/hisP2 + hisQ1/hisQ2 + hisM1/hisM2 + hisJ (relation type not given)
Capsular polysaccharide is linked to the complex of MIM_c37820 [kpsM] + MIM_c37810 [kpsT] + MIM_c37840 [kpsE] (relation type not given)
Lipopolysaccharide is linked to the complex of MIM_c06890 [wzt] + MIM_c06880 [wzm] (relation type not given)
Taurine is linked to the complex of tauB1/tauB2 + tauC1/tauC2/MIM_c34640 [tauC] + tauA1/tauA2/MIM_c34630 [tauA] (relation type not given)
Alkanesulfonate is linked to the complex of ssuB1 group (ssuB1, ssuB2, ssuB3, ssuB4, ssuB6, tauB3, MIM_c06330 [ssuB], MIM_c35360 [ssuB], MIM_c35640 [ssuB]) + MIM_c01580 [ssuA] (relation type not given)
L-Glutamate/L-Aspartate is linked to the complex of gltL + gltJ + gltK + gltI (relation type not given)
Fe3+ is linked to the complex of MIM_c03790 [afuC]/MIM_c18970 [afuC] + MIM_c18980 [afuB] + idiA/MIM_c03770 [afuA] (relation type not given)
Molybdate is linked to the complex of modC + modB (relation type not given)
L-Cystine is linked to the complex of MIM_c38170 [tcyC] + MIM_c38180 [tcyB] + MIM_c38190 [tcyA] (relation type not given)
L-Amino acid is linked to the complex of MIM_c09140 [aapP]/MIM_c30480 [aapP] + MIM_c09130 [aapM] + MIM_c09120 [aapQ] + MIM_c30070 [aapJ] (relation type not given)
Lipoprotein is linked to the complex of lolD + lolC (relation type not given)
Putrescine is linked to the complex of potI + potG + potF + potH (relation type not given)
L-Arginine/L-Ornithine is linked to the complex of MIM_c28370 [aotQ] + MIM_c28360 [aotM] + MIM_c28380 [aotJ] (relation type not given)
Lipopolysaccharide is linked to the complex of MIM_c05550 [lptB] + MIM_c29510 [lptG] + MIM_c23720 [lptF] (relation type not given)
Betaine/Choline/L-Proline is linked to the complex of proV/MIM_c30640 [proV] + proW/MIM_c30630 [proW] + MIM_c02680 [proX] (relation type not given)
L-Valine/L-Leucine/L-Isoleucine is linked to the complex of braG1 group (braG1, braG2, braG3, braG4, MIM_c07060 [livF], MIM_c13940 [livF], MIM_c20250 [livF], MIM_c20760 [livF], MIM_c22650 [livF], MIM_c24200 [livF], MIM_c27260 [livF], MIM_c32660 [livF], MIM_c35020 [livF], MIM_c39320 [livF]) + braF1 group (braF1, braF2, braF3, braF4, MIM_c07020 [livG], MIM_c13930 [livG], MIM_c20260 [livG], MIM_c20750 [livG], MIM_c22640 [livG], MIM_c24210 [livG], MIM_c27250 [livG], MIM_c32670 [livG], MIM_c35030 [livG], MIM_c39330 [livG]) + braE1 group (braE1, braE2, braE3, braE4, MIM_c24210 [livG], MIM_c32670 [livG], MIM_c22630 [livH], MIM_c07040 [livM], MIM_c13920 [livM], MIM_c20270 [livM], MIM_c20780 [livM], MIM_c27240 [livM], MIM_c35000 [livM], MIM_c39290 [livM]) + braD1 group (braD1, braD2, braD3, braD4, MIM_c07030 [livH], MIM_c13910 [livH], MIM_c20280 [livH], MIM_c20770 [livH], MIM_c22630 [livH], MIM_c24220 [livH], MIM_c27230 [livH], MIM_c32680 [livH], MIM_c35010 [livH], MIM_c39300 [livH]) + braC1 group (braC1, braC2, MIM_c01140 [livK], MIM_c07050 [livK], MIM_c13900 [livK], MIM_c15920 [livK], MIM_c20290 [livK], MIM_c20620 [livK], MIM_c20740 [livK], MIM_c22620 [livK], MIM_c24230 [livK], MIM_c27220 [livK], MIM_c27270 [livK], MIM_c27360 [livK], MIM_c31030 [livK], MIM_c32690 [livK], MIM_c32700 [livK], MIM_c35040 [livK], MIM_c39310 [livK], MIM_c39890 [livK], MIM_c40300 [livK]) (relation type not given)
D-Methionine is linked to the complex of metN1/metN2 + metI1/metI2 + metQ/MIM_c40010 [metQ] (relation type not given)
Urea is linked to the complex of MIM_c22090 [urtE] + MIM_c22080 [urtD] + MIM_c22070 [urtC] + MIM_c22060 [urtB] + MIM_c22050 [urtA] (relation type not given)
Dipeptide/Heme/5-Aminolevulinate is linked to the complex of dppF2 + dppD3 + dppC3 + dppB3 + dppA2/dppA3/dppA4 (relation type not given)
Dipeptide is linked to the complex of dppD1 + dppC1 + dppB1 (relation type not given)
Glutathione is linked to the complex of gsiA + gsiD + gsiC + gsiB (relation type not given)
Phospholipid is linked to the complex of MIM_c04240 [mlaF] + MIM_c04790 [mlaC] (relation type not given)
Fe(III)hydroxamate is linked to the complex of MIM_c30090 [fhuD] + MIM_c30100 [fhuB] + MIM_c30080 [fhuC] (relation type not given)
Zinc cation is linked to the complex of MIM_c25720 [znuC] + MIM_c25710 [znuB] (relation type not given)
sn-Glycerol 3-phosphate is linked to the complex of ugpC + ugpE + ugpA + ugpB (relation type not given)

Genes
braF1 (MIM_c01170): high-affinity branched-chain amino acid transport ATP-binding protein BraF [K01995]
braF2 (MIM_c02010): high-affinity branched-chain amino acid transport ATP-binding protein BraF [K01995]
MIM_c07020: high-affinity branched-chain amino acid transport ATP-binding protein [K01995]
MIM_c13930: high-affinity branched-chain amino acid transport ATP-binding protein [K01995]
braF3 (MIM_c19120): high-affinity branched-chain amino acid transport ATP-binding protein BraF [K01995]
MIM_c20260: putative high-affinity branched-chain amino acid transport ATP-binding protein BraF [K01995]
MIM_c20750: putative high-affinity branched-chain amino acid transport ATP-binding protein BraF [K01995]
MIM_c22640: putative high-affinity branched-chain amino acid transport ATP-binding protein [K01995]
MIM_c24210: ABC-type transporter, ATPase and permease components [K01995, K01998]
MIM_c27250: ABC transporter ATP-binding protein [K01995]
MIM_c32670: ABC-type transporter, ATPase and permease components [K01995, K01998]
MIM_c35030: ABC transporter ATP-binding protein [K01995]
MIM_c39330: putative high-affinity branched-chain amino acid transport ATP-binding protein BraF [K01995]
braF4 (MIM_c39860): high-affinity branched-chain amino acid transport ATP-binding protein BraF [K01995]
braG1 (MIM_c01180): high-affinity branched-chain amino acid transport ATP-binding protein BraG [K01996]
braG2 (MIM_c02020): high-affinity branched-chain amino acid transport ATP-binding protein BraG [K01996]
MIM_c07060: high-affinity branched-chain amino acid transport ATP-binding protein [K01996]
MIM_c13940: high-affinity branched-chain amino acid transport ATP-binding protein [K01996]
braG3 (MIM_c19130): high-affinity branched-chain amino acid transport ATP-binding protein BraG [K01996]
MIM_c20250: putative high-affinity branched-chain amino acid transport ATP-binding protein BraG [K01996]
MIM_c20760: putative high-affinity branched-chain amino acid transport ATP-binding protein BraG [K01996]
MIM_c22650: putative high-affinity branched-chain amino acid transport ATP-binding protein [K01996]
MIM_c24200: putative high-affinity branched-chain amino acid transport ATP-binding protein BraG [K01996]
MIM_c27260: ABC transporter ATP-binding protein [K01996]
MIM_c32660: ABC transporter ATP-binding protein [K01996]
MIM_c35020: ABC transporter ATP-binding protein [K01996]
MIM_c39320: putative high-affinity branched-chain amino acid transport ATP-binding protein BraG [K01996]
braG4 (MIM_c39850): high-affinity branched-chain amino acid transport ATP-binding protein BraG [K01996]
braD1 (MIM_c01150): high-affinity branched-chain amino acid transport system permease protein BraD [K01997]
braD2 (MIM_c01990): high-affinity branched-chain amino acid transport system permease protein BraD [K01997]
MIM_c07030: high-affinity branched-chain amino acid transport system permease protein [K01997]
MIM_c13910: high-affinity branched-chain amino acid transport system permease protein [K01997]
braD3 (MIM_c19100): high-affinity branched-chain amino acid transport system permease protein BraD [K01997]
MIM_c20280: putative high-affinity branched-chain amino acid transport system permease protein BraD [K01997]
MIM_c20770: putative high-affinity branched-chain amino acid transport system permease protein BraE [K01997]
MIM_c22630: putative high-affinity branched-chain amino acid transport system permease protein [K01997, K01998]
MIM_c24220: putative high-affinity branched-chain amino acid transport system permease protein BraD [K01997]
MIM_c27230: ABC transporter permease protein [K01997]
MIM_c32680: ABC transporter permease protein [K01997]
MIM_c35010: putative ABC transporter permease protein [K01997]
MIM_c39300: putative high-affinity branched-chain amino acid transport system permease protein BraD [K01997]
braD4 (MIM_c39880): high-affinity branched-chain amino acid transport system permease protein BraD [K01997]
braE1 (MIM_c01160): high-affinity branched-chain amino acid transport system permease protein BraE [K01998]
braE2 (MIM_c02000): high-affinity branched-chain amino acid transport system permease protein BraE [K01998]
MIM_c07040: high-affinity branched-chain amino acid transport system permease protein [K01998]
MIM_c13920: high-affinity branched-chain amino acid transport system permease protein [K01998]
braE3 (MIM_c19110): high-affinity branched-chain amino acid transport system permease protein BraE [K01998]
MIM_c20270: putative high-affinity branched-chain amino acid transport system permease protein BraE [K01998]
MIM_c20780: putative ABC transporter permease protein [K01998]
MIM_c27240: ABC transporter permease protein [K01998]
MIM_c35000: putative ABC transporter permease protein [K01998]
MIM_c39290: putative high-affinity branched-chain amino acid transport system permease protein BraE [K01998]
braE4 (MIM_c39870): high-affinity branched-chain amino acid transport system permease protein BraE [K01998]
MIM_c01140: putative branched-chain amino acid-binding protein BraC [K01999]
braC1 (MIM_c01980): leucine-, isoleucine-, valine-, threonine-, and alanine-binding protein [K01999]
MIM_c07050: high-affinity branched-chain amino acid transport system substrate-binding protein [K01999]
MIM_c13900: putative branched-chain amino acid-binding protein [K01999]
MIM_c15920: putative amino acid-binding periplasmic protein [K01999]
braC2 (MIM_c19030): leucine-, isoleucine-, valine-, threonine-, and alanine-binding protein [K01999]
MIM_c20290: putative branched-chain amino acid-binding protein BraC [K01999]
MIM_c20620: putative ABC transporter substrate-binding protein [K01999]
MIM_c20740: putative branched-chain amino acid-binding protein [K01999]
MIM_c22620: putative branched-chain amino acid-binding protein [K01999]
MIM_c24230: putative ABC transporter periplasmic substrate-binding protein [K01999]
MIM_c27220: putative ABC transporter periplasmic substrate-binding protein [K01999]
MIM_c27270: ABC transporter substrate-binding protein [K01999]
MIM_c27360: ABC transporter substrate-binding protein [K01999]
MIM_c31030: ABC-type transporter, periplasmic component [K01999]
MIM_c32690: ABC transporter substrate-binding protein [K01999]
MIM_c32700: putative ABC transporter substrate-binding protein [K01999]
MIM_c35040: putative ABC transporter amino acid-binding protein [K01999]
MIM_c39310: putative ABC transporter substrate-binding protein [K01999]
MIM_c39890: branched-chain amino acid ABC transporter substrate-binding protein [K01999]
MIM_c40300: putative ABC transporter substrate-binding protein [K01999]
proV (MIM_c02650): glycine betaine/L-proline transport ATP-binding protein ProV [K02000; EC 7.6.2.9]
MIM_c30640: putative glycine betaine/L-proline transport ATP-binding protein ProV [K02000; EC 7.6.2.9]
proW (MIM_c02660): glycine betaine/proline transport system permease protein [K02001]
MIM_c30630: glycine betaine/proline transport system permease protein [K02001]
MIM_c02680: putative periplasmic substrate-binding protein [K02002]
MIM_c03790: putative ABC-transporter ATP-binding protein [K02010; EC 7.2.2.7]
MIM_c18970: putative putrescine transport ATP-binding protein PotG [K02010; EC 7.2.2.7]
MIM_c18980: putative ABC transporter permease protein [K02011]
MIM_c03770: iron(III) transport system substrate-binding protein [K02012]
idiA (MIM_c18990): iron(III) transport system substrate-binding protein [K02012]
modC (MIM_c11610): molybdenum import ATP-binding protein ModC [K02017; EC 7.3.2.5]
modB (MIM_c11600): molybdate transport system permease protein [K02018]
pstB (MIM_c25910): phosphate import ATP-binding protein PstB [K02036; EC 7.3.2.1]
pstC (MIM_c25930): phosphate transport system permease protein [K02037]
pstA (MIM_c25920): phosphate transport system permease protein [K02038]
pstS (MIM_c25940): phosphate transport system substrate-binding protein [K02040]
phnC (MIM_c06050): phosphonates import ATP-binding protein PhnC [K02041; EC 7.3.2.2]
phnE (MIM_c06070): phosphonate transport system permease protein [K02042]
phnD (MIM_c06060): phosphonate transport system substrate-binding protein [K02044]
cysA (MIM_c15500): sulfate/thiosulfate import ATP-binding protein CysA [K02045; EC 7.3.2.3]
cysT (MIM_c15520): sulfate/thiosulfate transport system permease protein [K02046]
cysW (MIM_c15510): sulfate/thiosulfate transport system permease protein [K02047]
MIM_c04240: putative ABC transporter ATP-binding protein [K02065]
metN1 (MIM_c00420): D-methionine transport system ATP-binding protein [K02071]
metN2 (MIM_c40030): D-methionine transport system ATP-binding protein [K02071]
metI1 (MIM_c00410): D-methionine transport system permease protein [K02072]
metI2 (MIM_c40020): D-methionine transport system permease protein [K02072]
metQ (MIM_c00430): D-methionine transport system substrate-binding protein [K02073]
MIM_c40010: D-methionine transport system substrate-binding protein [K02073]
MIM_c38190: L-cystine transport system substrate-binding protein [K02424]
MIM_c15550: vitamin B12/bleomycin/antimicrobial peptide transport system ATP-binding/permease protein [K02471]
MIM_c25630: macrolide transport system ATP-binding/permease protein [K05685; EC 7.6.2.-]
ugpB (MIM_c19070): sn-glycerol 3-phosphate transport system substrate-binding protein [K05813]
ugpA (MIM_c19060): sn-glycerol 3-phosphate transport system permease protein [K05814]
ugpE (MIM_c19050): sn-glycerol 3-phosphate transport system permease protein [K05815]
ugpC (MIM_c19040): sn-glycerol-3-phosphate import ATP-binding protein UgpC [K05816; EC 7.6.2.10]
MIM_c05550: putative ABC transporter ATP-binding protein [K06861; EC 7.5.2.5]
MIM_c23720: lipopolysaccharide export system permease protein [K07091]
MIM_c04790: phospholipid transport system substrate-binding protein [K07323]
MIM_c37820: capsular polysaccharide transport system permease protein [K09688]
MIM_c37810: putative polysialic acid ABC transport ATP-binding protein KpsT [K09689; EC 7.6.2.12]
MIM_c06880: homopolymeric O-antigen transport system permease protein [K09690]
MIM_c06890: putative O-antigen export system ATP-binding protein RfbB [K09691; EC 7.5.2.14]
lolC (MIM_c18740): lipoprotein-releasing system permease protein [K09808]
lolD (MIM_c18750): lipoprotein-releasing system ATP-binding protein [K09810; EC 7.6.2.-]
ftsX (MIM_c09100): cell division transport system permease protein [K09811]
ftsE (MIM_c09110): cell division transport system ATP-binding protein [K09812]
MIM_c25710: zinc transport system permease protein [K09816]
MIM_c25720: putative ABC transporter ATP-binding protein [K09817; EC 7.2.2.20]
MIM_c30070: general L-amino acid transport system substrate-binding protein [K09969]
MIM_c09120: general L-amino acid transport system permease protein [K09970]
MIM_c09130: general L-amino acid transport system permease protein [K09971]
MIM_c09140: amino acid transport ATP-binding protein [K09972; EC 7.4.2.1]
MIM_c30480: putative amino acid ABC transporter ATP-binding protein [K09972; EC 7.4.2.1]
gltI (MIM_c12140): glutamate/aspartate transport system substrate-binding protein [K10001]
gltK (MIM_c12120): glutamate/aspartate transport system permease protein [K10002]
gltJ (MIM_c12130): glutamate/aspartate transport system permease protein [K10003]
gltL (MIM_c12110): glutamate/aspartate transport ATP-binding protein GltL [K10004; EC 7.4.2.1]
MIM_c38180: L-cystine transport system permease protein [K10009]
MIM_c38170: amino acid ABC transporter ATP-binding protein [K10010; EC 7.4.2.1]
argT (MIM_c03840): lysine/arginine/ornithine transport system substrate-binding protein [K10013]
MIM_c11900: lysine/arginine/ornithine transport system substrate-binding protein [K10013]
hisJ (MIM_c08770): histidine transport system substrate-binding protein [K10014]
hisM1 (MIM_c03860): histidine transport system permease protein [K10015]
hisM2 (MIM_c08790): histidine transport system permease protein [K10015]
hisQ1 (MIM_c03850): histidine transport system permease protein [K10016]
hisQ2 (MIM_c08780): histidine transport system permease protein [K10016]
hisP1 (MIM_c03870): histidine transport ATP-binding protein HisP [K10017; EC 7.4.2.1]
hisP2 (MIM_c08800): histidine transport ATP-binding protein HisP [K10017; EC 7.4.2.1]
MIM_c28380: arginine/ornithine transport system substrate-binding protein [K10022]
MIM_c28360: arginine/ornithine transport system permease protein [K10023]
MIM_c28370: arginine/ornithine transport system permease protein [K10024]
glnH1 (MIM_c09310): glutamine transport system substrate-binding protein [K10036]
glnH2 (MIM_c36660): glutamine transport system substrate-binding protein [K10036]
glnP (MIM_c09320): glutamine transport system permease protein [K10037]
glnQ2 (MIM_c09330): glutamine transport ATP-binding protein GlnQ [K10038; EC 7.4.2.1]
MIM_c37840: capsular polysaccharide transport system permease protein [K10107]
MIM_c30080: putative iron(3+)-hydroxamate import ATP-binding protein FhuC [K10829; EC 7.2.2.16]
tauB1 (MIM_c04660): taurine import ATP-binding protein TauB [K10831; EC 7.6.2.7]
tauB2 (MIM_c36640): taurine import ATP-binding protein TauB [K10831; EC 7.6.2.7]
potF (MIM_c15080): putrescine transport system substrate-binding protein [K11073]
potI (MIM_c15110): putrescine transport system permease protein [K11074]
potH (MIM_c15100): putrescine transport system permease protein [K11075]
potG (MIM_c15090): putrescine transport ATP-binding protein PotG [K11076; EC 7.6.2.16]
msbA (MIM_c15250): lipid A export ATP-binding/permease protein MsbA [K11085; EC 7.5.2.6]
MIM_c29510: lipopolysaccharide export system permease protein [K11720]
MIM_c22050: urea transport system substrate-binding protein [K11959]
MIM_c22060: urea transport system permease protein [K11960]
MIM_c22070: urea transport system permease protein [K11961]
MIM_c22080: urea transport system ATP-binding protein [K11962]
MIM_c22090: urea transport system ATP-binding protein [K11963]
dppA2 (MIM_c26420): dipeptide transport system substrate-binding protein [K12368]
dppA3 (MIM_c26430): dipeptide transport system substrate-binding protein [K12368]
dppA4 (MIM_c26440): dipeptide transport system substrate-binding protein [K12368]
dppB3 (MIM_c26410): dipeptide transport system permease protein [K12369]
dppC3 (MIM_c26400): dipeptide transport system permease protein [K12370]
dppD3 (MIM_c26390): dipeptide transport system ATP-binding protein [K12371]
dppF2 (MIM_c26380): dipeptide transport system ATP-binding protein [K12372]
gsiB (MIM_c05900): glutathione transport system substrate-binding protein [K13889]
gsiC (MIM_c05910): glutathione transport system permease protein [K13890]
gsiD (MIM_c05920): glutathione transport system permease protein [K13891]
gsiA (MIM_c05890): glutathione transport system ATP-binding protein [K13892]
MIM_c34860: microcin C transport system ATP-binding protein [K13896]
MIM_c08940: ATP-binding cassette, subfamily B, bacterial IrtA/YbtP [K14698; EC 7.-.-.-]
MIM_c08950: ATP-binding cassette, subfamily B, bacterial IrtB/YbtQ [K14699; EC 7.-.-.-]
tauA1 (MIM_c04650): taurine transport system substrate-binding protein [K15551]
MIM_c34630: taurine transport system substrate-binding protein [K15551]
tauA2 (MIM_c36650): taurine transport system substrate-binding protein [K15551]
tauC1 (MIM_c04670): taurine transport system permease protein [K15552]
MIM_c34640: taurine transport system permease protein [K15552]
tauC2 (MIM_c36630): taurine transport system permease protein [K15552]
MIM_c01580: putative ABC-type sulfonate transport protein [K15553]
ssuB1 (MIM_c00250): aliphatic sulfonates import ATP-binding protein SsuB [K15555; EC 7.6.2.14]
ssuB2 (MIM_c01530): aliphatic sulfonates import ATP-binding protein SsuB [K15555; EC 7.6.2.14]
ssuB3 (MIM_c01560): aliphatic sulfonates import ATP-binding protein SsuB [K15555; EC 7.6.2.14]
ssuB4 (MIM_c03980): aliphatic sulfonates import ATP-binding protein SsuB [K15555; EC 7.6.2.14]
MIM_c06330: ABC transporter ATP-binding protein [K15555; EC 7.6.2.14]
ssuB6 (MIM_c33900): aliphatic sulfonates import ATP-binding protein SsuB [K15555; EC 7.6.2.14]
MIM_c35360: putative aliphatic sulfonates import ATP-binding protein SsuB [K15555; EC 7.6.2.14]
MIM_c35640: putative aliphatic sulfonates import ATP-binding protein SsuB [K15555; EC 7.6.2.14]
tauB3 (MIM_c38730): taurine import ATP-binding protein TauB [K15555; EC 7.6.2.14]
nrtA (MIM_c09400): nitrate/nitrite transport system substrate-binding protein [K15576]
ntrA (MIM_c34080): nitrate/nitrite transport system substrate-binding protein [K15576]
nrtB (MIM_c09410): nitrate/nitrite transport system permease protein [K15577]
ntrB (MIM_c34070): nitrate/nitrite transport system permease protein [K15577]
nasD (MIM_c09420): nitrate transport protein NasD [K15578; EC 7.3.2.4]
ntrCD (MIM_c34060): nitrate ABC transporter ATP-binding proteins C and D [K15578; EC 7.3.2.4]
MIM_c29010: ATP-binding cassette, subfamily C, bacterial CydCD [K16014]
dppB1 (MIM_c02830): dipeptide transport system permease protein [K16200]
dppC1 (MIM_c02820): dipeptide transport system permease protein [K16201]
dppD1 (MIM_c02810): dipeptide transport system ATP-binding protein [K16202]
cysP (MIM_c15530): sulfate/thiosulfate transport system substrate-binding protein [K23163]
MIM_c30090: ferric hydroxamate transport system substrate-binding protein [K23227]
MIM_c30100: ferric hydroxamate transport system permease protein [K23228]
MIM_c13440: ATP-binding cassette, subfamily B, heavy metal transporter [K24821]

This pathway is ABC transporters - Advenella mimigardefordensis.
KEGG pathway amim02010
Class: Environmental Information Processing > Membrane transport
